MapMan bin: Phytohormone action > jasmonic acid > biosynthesis > 13-lipoxygenase (LOX)
Species: Utricularia gibba
Database: MapMan bin assignment (PLAZA 5.0)
Identifier: 11.7.1.2
Parent bin: Phytohormone action > jasmonic acid > biosynthesis

Genes assigned to this bin (1):
- unitig_899.g15025
